MapMan bin: Lipid metabolism > fatty acid biosynthesis > fatty acid desaturation > delta-9 stearoyl-ACP desaturase
Species: Solanum tuberosum
Database: MapMan bin assignment (PLAZA 5.0)
Identifier: 5.1.7.2
Parent bin: Lipid metabolism > fatty acid biosynthesis > fatty acid desaturation

Genes assigned to this bin (11):
PGSC0003DMG401030775 LOC102599603 LOC102577562 LOC102594141 PGSC0003DMG400000978 PGSC0003DMG402030775 LOC102604533 PGSC0003DMG400030774 LOC102593930 LOC102592490 PGSC0003DMG400005223
